A KEGG organism pathway
Organism: Thomasclavelia spiroformis (Prokaryotes > Bacteria > other Bacillota > Thomasclavelia)
Projected from a reference pathway through KEGG orthologs, so not all of it need apply to this organism.

Reactions:
L-Selenocysteine => L-Alanine + Hydrogen selenide. L-Selenocysteine + Reduced acceptor <=> Hydrogen selenide + L-Alanine + Acceptor (R03599, EC 4.4.1.16). Catalysed by cysteine desulfurase / selenocysteine lyase: NQ543_08615.
L-Selenocystathionine => Selenohomocysteine. L-Selenocystathionine + H2O <=> Selenohomocysteine + Ammonia + Pyruvate (R04941, EC 4.4.1.13). Catalysed by cysteine-S-conjugate beta-lyase: NQ543_01965.
Selenohomocysteine => L-Selenomethionine. Selenohomocysteine + 5-Methyltetrahydropteroyltri-L-glutamate <=> L-Selenomethionine + Tetrahydropteroyltri-L-glutamate (R09365, EC 2.1.1.13). Catalysed by 5-methyltetrahydrofolate--homocysteine methyltransferase: NQ543_07665.
L-Selenomethionine => Selenomethionyl-tRNA(Met). ATP + L-Selenomethionine + tRNA(Met) <=> AMP + Diphosphate + Selenomethionyl-tRNA(Met) (R04773, EC 6.1.1.10). Catalysed by methionyl-tRNA synthetase: metG (NQ543_00120).
Selenite => Hydrogen selenide. Hydrogen selenide + 3 NADP+ + 3 H2O <=> Selenite + 3 NADPH + 5 H+ (R03596, EC 1.8.1.9). Catalysed by thioredoxin reductase (NADPH): trxB (NQ543_00620), NQ543_02710.
Methylselenic acid => Methaneselenol. 2 NADPH + 2 H+ + Methylselenic acid <=> 2 NADP+ + 2 H2O + Methaneselenol (R09372, EC 1.8.1.9). Catalysed by thioredoxin reductase (NADPH): trxB, NQ543_02710.

Name of this pathway: Selenocompound metabolism - Thomasclavelia spiroformis
KEGG pathway tsf00450
Class: Metabolism > Metabolism of other amino acids
